# Salmonella enterica subsp. enterica serovar Anatum str. USDA-ARS-USMARC-1175

Carbohydrate-active enzymes of this genome, by CAZy family (locus or protein name [GenBank protein]).
Taxonomy ID: 1454590
Lineage: cellular organisms; Bacteria; Pseudomonadati; Pseudomonadota; Gammaproteobacteria; Enterobacterales; Enterobacteriaceae; Salmonella; Salmonella enterica; Salmonella enterica subsp. enterica; Salmonella enterica subsp. enterica serovar Anatum
Glycoside Hydrolases (GH) in 45 proteins; GlycosylTransferases (GT) in 45 proteins; Carbohydrate Esterases (CE) in 3 proteins; Carbohydrate-Binding Modules (CBM) in 12 proteins

GH1
  AW55_8350 [AJZ78189.1]
  AW55_1070 [AJZ77462.1]
GH3
  AW55_16540 [AJZ79007.1]
  AW55_27470 [AJZ80099.1]
GH4
  AW55_25790 [AJZ79932.1]
  AW55_42090 [AJZ81560.1]
GH8
  AW55_2670 [AJZ77622.1]
GH13
  AW55_23320 [AJZ79685.1]
  AW55_40620 [AJZ81413.1]
  AW55_2200 [AJZ77575.1]
  AW55_18970 [AJZ79250.1]
GH18+CBM5
  AW55_38860 [AJZ81237.1]
GH19
  AW55_19910 (fragment) [AJZ79344.1]
  AW55_26970 [AJZ80049.1]
GH19+CBM73
  AW55_36570 [AJZ81008.1]
GH23
  AW55_12600 [AJZ78613.1]
  AW55_42940 [AJZ81645.1]
  AW55_7690 [AJZ78123.1]
  AW55_10200 [AJZ78374.1]
  AW55_20740 [AJZ79427.1]
  AW55_39210 [AJZ81272.1]
GH23+CBM50+CBM50
  AW55_36340 [AJZ80986.1]
GH24
  AW55_2790 (fragment) [AJZ77634.1]
  AW55_11670 [AJZ78521.1]
GH31
  AW55_38610 [AJZ81212.1]
  AW55_1350 [AJZ77490.1]
  AW55_44910 [AJZ81839.1]
GH33
  AW55_26490 [AJZ80001.1]
GH37
  AW55_20770 [AJZ79430.1]
  AW55_2810 [AJZ77636.1]
GH43
  AW55_37500 [AJZ81101.1]
GH73
  AW55_2220 [AJZ77577.1]
  AW55_27740 [AJZ80126.1]
GH77
  AW55_3690 [AJZ77724.1]
GH102
  AW55_8970 [AJZ78251.1]
GH103
  AW55_10700 [AJZ78424.1]
GH105
  AW55_19480 [AJZ79301.1]
GH108
  AW55_38880 [AJZ81239.1]
GH127
  AW55_2050 [AJZ77560.1]
GH186
  AW55_22670 (MdoD) [AJZ79620.1]
GT1
  AW55_11300 (fragment) [AJZ78484.1]
GT2
  AW55_17080 [AJZ79061.1]
  AW55_15310 [AJZ78884.1]
  AW55_2650 (fragment) [AJZ77620.1]
  AW55_2640 (fragment) [AJZ77619.1]
  AW55_17120 [AJZ79065.1]
  AW55_28060 [AJZ80158.1]
  AW55_31720 [AJZ80524.1]
  AW55_17330 [AJZ79086.1]
  AW55_1760 [AJZ77531.1]
  AW55_31760 [AJZ80528.1]
  AW55_43090 [AJZ81660.1]
GT4
  AW55_1690 [AJZ77524.1]
  AW55_17100 [AJZ79063.1]
  AW55_17170 [AJZ79070.1]
  AW55_17230 [AJZ79076.1]
  AW55_31750 [AJZ80527.1]
  AW55_1600 [AJZ77515.1]
  AW55_1630 [AJZ77518.1]
  AW55_17320 (fragment) [AJZ79085.1]
GT5
  AW55_3540 [AJZ77709.1]
GT8
  AW55_1620 [AJZ77517.1]
  AW55_1650 [AJZ77520.1]
  AW55_1640 [AJZ77519.1]
GT9
  AW55_1590 [AJZ77514.1]
  AW55_1710 [AJZ77526.1]
  AW55_1720 [AJZ77527.1]
GT19
  AW55_36610 [AJZ81012.1]
GT20
  AW55_19310 [AJZ79284.1]
GT26
  AW55_45650 [AJZ81913.1]
GT28
  AW55_37720 [AJZ81123.1]
GT30
  AW55_1580 [AJZ77513.1]
GT35
  AW55_3550 [AJZ77710.1]
  AW55_3680 [AJZ77723.1]
GT51
  AW55_3900 [AJZ77745.1]
  AW55_5540 [AJZ77908.1]
  AW55_37050 [AJZ81056.1]
  AW55_12980 [AJZ78651.1]
GT56
  AW55_45670 [AJZ81915.1]
GT73
  AW55_1670 (fragment) [AJZ77522.1]
  AW55_1680 (fragment) [AJZ77523.1]
GT83
  AW55_15280 [AJZ78881.1]
GT119
  AW55_32520 [AJZ80604.1]
GT121
  AW55_1700 [AJZ77525.1]
GTnc
  AW55_31710 [AJZ80523.1]
CE8
  AW55_31140 [AJZ80466.1]
CE9
  AW55_32140 [AJZ80566.1]
CE11
  AW55_37660 [AJZ81117.1]
CBM34+GH13
  AW55_34890 [AJZ80841.1]
CBM48+GH13
  AW55_23330 [AJZ79686.1]
  AW55_3520 [AJZ77707.1]
  AW55_23310 [AJZ79684.1]
  AW55_3510 [AJZ77706.1]
CBM50
  AW55_8490 [AJZ78203.1]
  AW55_9730 [AJZ78327.1]
  AW55_11050 [AJZ78459.1]
  AW55_19710 [AJZ79324.1]